Organism: Cryomorpha ignava. Proteins placed by automatic annotation (unreviewed entries).

Sub-pathway: isopentenyl diphosphate from 1-deoxy-D-xylulose 5-phosphate
Step 1 of 6: 1-deoxy-D-xylulose-5-phosphate reductoisomerase (EC 1.1.1.267). Genes: dxr (G3O08_11570, A0A7K3WR37)
  2-C-methyl-D-erythritol 4-phosphate + NADP(+) = 1-deoxy-D-xylulose 5-phosphate + NADPH + H(+) [RHEA:13717]
Step 2 of 6: 2-C-methyl-D-erythritol 4-phosphate cytidylyltransferase (EC 2.7.7.60). Genes: ispD (G3O08_13820, A0A7K3WU67)
  2-C-methyl-D-erythritol 4-phosphate + CTP + H(+) = 4-CDP-2-C-methyl-D-erythritol + diphosphate [RHEA:13429]
Step 3 of 6: 4-(cytidine 5'-diphospho)-2-C-methyl-D-erythritol kinase (EC 2.7.1.148). Genes: ispE (G3O08_04360, A0A7K3WMI5)
  4-CDP-2-C-methyl-D-erythritol + ATP = 4-CDP-2-C-methyl-D-erythritol 2-phosphate + ADP + H(+) [RHEA:18437]
Step 4 of 6: 2-C-methyl-D-erythritol 2,4-cyclodiphosphate synthase (EC 4.6.1.12). Genes: ispF (G3O08_04740, A0A7K3WMD4)
  4-CDP-2-C-methyl-D-erythritol 2-phosphate = 2-C-methyl-D-erythritol 2,4-cyclic diphosphate + CMP [RHEA:23864]
Step 5 of 6: (E)-4-hydroxy-3-methylbut-2-enyl-diphosphate synthase (flavodoxin) (EC 1.17.7.3); (E)-4-hydroxy-3-methylbut-2-enyl-diphosphate synthase (ferredoxin) (EC 1.17.7.1). Genes: ispG (G3O08_13755, A0A7K3WSR3)
  (2E)-4-hydroxy-3-methylbut-2-enyl diphosphate + oxidized [flavodoxin] + H2O + 2 H(+) = 2-C-methyl-D-erythritol 2,4-cyclic diphosphate + reduced [flavodoxin] [RHEA:43604]
  (2E)-4-hydroxy-3-methylbut-2-enyl diphosphate + 2 oxidized [2Fe-2S]-[ferredoxin] + H2O = 2-C-methyl-D-erythritol 2,4-cyclic diphosphate + 2 reduced [2Fe-2S]-[ferredoxin] + H(+) [RHEA:26119]

Pathway: isopentenyl diphosphate biosynthesis via DXP pathway (isoprenoid biosynthesis) in Cryomorpha ignava.
